UDP-alpha-D-glucuronate biosynthesis in Aquimarina amphilecti

Class: Nucleotide-sugar biosynthesis. Proteins placed by automatic annotation (unreviewed entries).

Sub-pathway: UDP-alpha-D-glucuronate from UDP-alpha-D-glucose
Step 1 of 1: UDP-glucose 6-dehydrogenase (EC 1.1.1.22). Genes: SAMN04487910_1075 (A0A1H7JR63)
  UDP-alpha-D-glucose + 2 NAD(+) + H2O = UDP-alpha-D-glucuronate + 2 NADH + 3 H(+) [RHEA:23596]
